Carbohydrate-active enzymes of one genome, by CAZy family (locus or protein name [GenBank protein]).
Glycoside Hydrolases (GH) in 8 proteins; GlycosylTransferases (GT) in 16 proteins; Carbohydrate Esterases (CE) in 1 proteins; Carbohydrate-Binding Modules (CBM) in 4 proteins

GH3 (1): AKN88_10645 [AKX60338.1]
GH23 (3): AKN88_03260 [AKX59065.1]; AKN88_02945 [AKX60534.1]; AKN88_02845 [AKX58992.1]
GH23+CBM50+CBM50+CBM50 (1): AKN88_03140 [AKX59045.1]
GH103 (1): AKN88_10705 [AKX60648.1]
GHnc (2): AKN88_10340 [AKX60284.1]; AKN88_10710 [AKX60349.1]
GT1 (1): AKN88_08935 (fragment) [AKX60628.1]
GT2 (1): AKN88_06520 [AKX59618.1]
GT4 (4): AKN88_08930 [AKX60627.1]; AKN88_08855 [AKX60026.1]; AKN88_08885 [AKX60031.1]; AKN88_08825 [AKX60020.1]
GT9 (2): AKN88_08820 [AKX60019.1]; AKN88_08815 [AKX60018.1]
GT19 (1): AKN88_02025 [AKX58845.1]
GT28 (1): AKN88_09860 (MurG) [AKX60198.1]
GT30 (1): AKN88_07320 [AKX60609.1]
GT51 (2): AKN88_01165 [AKX60515.1]; AKN88_04990 [AKX59364.1]
GT119 (2): AKN88_09855 [AKX60639.1]; AKN88_10700 [AKX60348.1]
GT121 (1): AKN88_08890 [AKX60032.1]
CE11 (1): AKN88_09890 [AKX60202.1]
CBM50 (3): AKN88_01005 [AKX58673.1]; AKN88_03970 [AKX60545.1]; AKN88_05450 [AKX59436.1]

Name of this entry: Pseudomonadaceae bacterium E5571.